MapMan bin: RNA processing > organelle machinery > ribonuclease activities > exo-/endoribonuclease (RNase J)
Species: Utricularia gibba
Database: MapMan bin assignment (PLAZA 5.0)
Identifier: 16.11.1.4
Parent bin: RNA processing > organelle machinery > ribonuclease activities

Genes assigned to this bin (1):
- unitig_27.g25101
